A KEGG organism pathway
Organism: Lysobacter antibioticus ATCC 29479 (Prokaryotes > Bacteria > other Gammaproteobacteria > Lysobacter)
Projected from a reference pathway through KEGG orthologs, so not all of it need apply to this organism.

## Genes
GLA29479_5187: fliO-like [K02418]
GLA29479_394: hypothetical protein [K02393]
rpoD (GLA29479_4977): RNA polymerase sigma factor RpoD [K03086]
rpoN (GLA29479_709): RNA polymerase sigma-54 factor [K03092]

Name of this pathway: Flagellar assembly - Lysobacter antibioticus ATCC 29479
KEGG pathway laq02040
Class: Cellular Processes > Cell motility
